Pathway: Toluene degradation - Subtercola endophyticus
KEGG pathway suba00623
Organism: Subtercola endophyticus (Prokaryotes > Bacteria > Actinomycetota > Subtercola)
The steps and any description are KEGG's general ones. This genome's genes are matched to them by orthology.
Class: Metabolism > Xenobiotics biodegradation and metabolism

Reactions:
* Benzaldehyde => Benzoate. Benzaldehyde + NAD+ + H2O <=> Benzoate + NADH + H+ (R01419, EC 1.2.1.28). Catalysed by benzaldehyde dehydrogenase (NAD): LQ955_03095, LQ955_03100.
* 3-Hydroxybenzaldehyde => 3-Hydroxybenzoate. 3-Hydroxybenzaldehyde + NAD+ + H2O <=> 3-Hydroxybenzoate + NADH + H+ (R07667, EC 1.2.1.28). Catalysed by benzaldehyde dehydrogenase (NAD): LQ955_03095, LQ955_03100.
* 4-Hydroxybenzaldehyde => 4-Hydroxybenzoate. 4-Hydroxybenzaldehyde + NAD+ + H2O <=> 4-Hydroxybenzoate + NADH + H+ (R01293, EC 1.2.1.28). Catalysed by benzaldehyde dehydrogenase (NAD): LQ955_03095, LQ955_03100.
* 3-Chloro-2-methyldienelactone => 3-Chloro-2-methylmaleylacetate. 3-Chloro-2-methyldienelactone + H2O <=> 3-Chloro-2-methylmaleylacetate (R09220, EC 3.1.1.45). Catalysed by carboxymethylenebutenolidase: LQ955_13650.
* 2-Chloro-5-methyl-cis-dienelactone => 2-Chloro-5-methylmaleylacetate. 2-Chloro-5-methyl-cis-dienelactone + H2O <=> 2-Chloro-5-methylmaleylacetate (R09222, EC 3.1.1.45). Catalysed by carboxymethylenebutenolidase: LQ955_13650.
